Lysosome - Diospyros lotus (date-plum)
KEGG pathway dlt04142
Organism: Diospyros lotus (date-plum) (Eukaryotes > Plants > Eudicots > Ebony family)
Genes are placed on KEGG's reference pathway by orthology. The organism may not use every step.
Only part of this genome's gene assignments is listed here.
Class: Cellular Processes > Transport and catabolism

Genes
  127809670: putative 1-phosphatidylinositol-3-phosphate 5-kinase FAB1C [K00921; EC 2.7.1.150]
  127796329: alpha-L-fucosidase 1-like [K01206; EC 3.2.1.51]
  127786806: cathepsin B-like protease 2 [K01363; EC 3.4.22.1]
  127806092: thiol protease aleurain-like isoform X1 [K01366; EC 3.4.22.16]
  127806095: thiol protease aleurain-like [K01366; EC 3.4.22.16]
  127806096: pro-cathepsin H-like [K01366; EC 3.4.22.16]
  127791048: vacuolar-processing enzyme-like isoform X1 [K01369; EC 3.4.22.34]
  127813310: vacuolar-processing enzyme [K01369; EC 3.4.22.34]
  127813311: vacuolar-processing enzyme [K01369; EC 3.4.22.34]
  127813895: vacuolar-processing enzyme-like [K01369; EC 3.4.22.34]
  127800480: cysteine protease RD19A-like [K01373; EC 3.4.22.41]
  127802477: cysteine protease RD19A-like [K01373; EC 3.4.22.41]
  127789539: N4-(beta-N-acetylglucosaminyl)-L-asparaginase [K01444; EC 3.5.1.26]
  127790644: V-type H+-transporting ATPase subunit H [K02144]
  127794396: V-type proton ATPase catalytic subunit A [K02145; EC 7.1.2.2]
  127806793: V-type H+-transporting ATPase subunit d [K02146]
  127790307: V-type H+-transporting ATPase subunit C [K02148]
  127806732: V-type H+-transporting ATPase subunit G [K02152]
  127807244: V-type proton ATPase subunit a1-like isoform X1 [K02154]
  127807614: V-type proton ATPase subunit a3-like [K02154]
  127807954: V-type proton ATPase 16 kDa proteolipid subunit-like [K02155]
  127796659: clathrin heavy chain 2 [K04646]
  127806077: clathrin heavy chain 1-like [K04646]
  127812100: LOW QUALITY PROTEIN: chloride channel protein CLC-d [K05016]
  127801836: serine/threonine-protein kinase mTOR [K07203; EC 2.7.11.1]
  127800200: ras-related protein Rab7-like [K07897; EC 3.6.5.2]
  127803457: ADP-ribosylation factor-like protein 8c isoform X1 [K07955]
  127804033: ADP-ribosylation factor-like protein 8a [K07955]
  127788695: target of rapamycin complex subunit LST8 [K08266]
  127797066: vesicle-associated membrane protein 725-like [K08515]
  127800010: vesicle-associated membrane protein 722 isoform X1 [K08515]
  127795278: uncharacterized protein LOC127795278 isoform X1 [K11137]
  127786861: AP-2 complex subunit mu-1 [K11826]
  127807271: AP-2 complex subunit sigma-1 [K11827]
  127791188: beta-galactosidase [K12309; EC 3.2.1.23]
  127790199: uncharacterized protein LOC127790199 [K12382]
  127803029: cystinosin [K12386]
  127798709: AP-1 complex subunit sigma 1/2 [K12394]
  127792961: AP-3 complex subunit delta [K12396]
  127797364: AP-3 complex subunit beta [K12397]
  127813595: AP-4 complex subunit epsilon-1 [K12400]
  127799995: AP-4 complex subunit mu-1 [K12402]
  127806622: AP-4 complex subunit sigma-1 [K12403]
  127803046: solute carrier family 36 (proton-coupled amino acid transporter) [K14209]
  127810530: purple acid phosphatase 3-like [K14379; EC 3.1.3.2]
  127790273: protein NRT1/ PTR FAMILY 8.1-like [K14638]
  127809783: biogenesis of lysosome-related organelles complex 1 subunit 2 [K16750]
  127808797: vacuolar protein sorting-associated protein 35B-like isoform X1 [K18468]
  127809898: uncharacterized protein LOC127809898 [K19022]
  127800369: AP-5 complex subunit mu isoform X1 [K19023]
  127792641: uncharacterized protein LOC127792641 [K19025]
  127804771: uncharacterized protein LOC127804771 isoform X1 [K19026]
  127813651: uncharacterized protein LOC127813651 [K19027]
  127792441: vacuolar protein sorting-associated protein 11 [K20179]
  127813406: vacuolar protein sorting-associated protein 16 [K20180]
  127806050: vacuolar protein sorting-associated protein 18 [K20181]
  127796417: vacuolar protein sorting-associated protein 33A [K20182]
  127803918: Vam6/Vps39-like protein vacuolar protein sorting-associated protein 39 [K20183]
  127803342: vacuolar protein sorting-associated protein 41 [K20184]
  127796496: biogenesis of lysosome-related organelles complex 1 subunit 1 [K20185]
  127791774: uncharacterized protein LOC127791774 isoform X1 [K20403]
  127792856: KxDL motif-containing protein 1 [K20818]
  127807520: metal transporter Nramp5-like isoform X1 [K21398]
  127808284: metal transporter Nramp2-like [K21398]
  127801585: rabconnectin-3a [K24155]
  127814250: rabconnectin-3b [K24738]
